Organism: Anaerosporomusa subterranea. Proteins placed by automatic annotation (unreviewed entries).

Member: beta-ketoacyl-[acyl-carrier-protein] synthase III (EC 2.3.1.180); branched-chain beta-ketoacyl-[acyl-carrier-protein] synthase (EC 2.3.1.300). Genes: fabH (AXX12_04200, A0A154BTT4)
  malonyl-[ACP] + acetyl-CoA + H(+) = 3-oxobutanoyl-[ACP] + CO2 + CoA [RHEA:12080]
  2-methylpropanoyl-CoA + malonyl-[ACP] + H(+) = 4-methyl-3-oxopentanoyl-[ACP] + CO2 + CoA [RHEA:42268]
  3-methylbutanoyl-CoA + malonyl-[ACP] + H(+) = 5-methyl-3-oxohexanoyl-[ACP] + CO2 + CoA [RHEA:42272]
  (2S)-2-methylbutanoyl-CoA + malonyl-[ACP] + H(+) = (4S)-4-methyl-3-oxohexanoyl-[ACP] + CO2 + CoA [RHEA:42276]
Member: 3-oxoacyl-[acyl-carrier-protein] reductase (EC 1.1.1.100). Genes: AXX12_04185 (A0A154BTN5)
  a (3R)-hydroxyacyl-[ACP] + NADP(+) = a 3-oxoacyl-[ACP] + NADPH + H(+) [RHEA:17397]
Member: beta-ketoacyl-[acyl-carrier-protein] synthase I (EC 2.3.1.41); beta-ketoacyl-[acyl-carrier-protein] synthase II (EC 2.3.1.179). Genes: AXX12_12545 (A0A154BNM6), AXX12_04170 (A0A154BTX1)
  a fatty acyl-[ACP] + malonyl-[ACP] + H(+) = a 3-oxoacyl-[ACP] + holo-[ACP] + CO2 [RHEA:22836]
  (9Z)-hexadecenoyl-[ACP] + malonyl-[ACP] + H(+) = 3-oxo-(11Z)-octadecenoyl-[ACP] + holo-[ACP] + CO2 [RHEA:55040]
Other members. Genes: acpP (AXX12_04180, A0A154BUL9)

Pathway: fatty acid biosynthesis (lipid metabolism) in Anaerosporomusa subterranea.
